One subsystem of EMBL GEMs Salsuginibacillus kocurii DSM 18087, a genome-scale metabolic model of Salsuginibacillus kocurii DSM 18087: 12 reactions and 8 genes.
The model file names no subsystems; reactions are grouped by the subsystem or pathway that their identifiers have in BiGG, VMH, KEGG or MetaCyc, so a group may be only a fragment of its pathway.

1. 3  nucleotidase  3  AMP, EC 3.1.3.6
   H2O + 3'-AMP => Adenosine + Phosphate  (cytosol)
   Genes: WP_018922893.1

2. 3  nucleotidase  3  UMP, EC 3.1.3.6
   H2O + 3'-UMP => Phosphate + Uridine  (cytosol)
   Genes: WP_018922893.1

3. 3  nucleotidase  3  cMP, EC 3.1.3.6
   H2O + 3'-cmp => Cytidine + Phosphate  (cytosol)
   Genes: WP_018922893.1

4. 3  nucleotidase  guanosine 3  phosphate, EC 3.1.3.6
   H2O + 3'-GMP => Guanosine + Phosphate  (cytosol)
   Genes: WP_018922893.1

5. NAD kinase  GTP, EC 2.7.1.23
   GTP + NAD+ => GDP + H+ + NADP+  (cytosol)
   Genes: WP_018921487.1

6. NAD kinase  dATP, EC 2.7.1.23
   DATP + NAD+ => DADP + H+ + NADP+  (cytosol)
   Genes: WP_018921487.1

7. NAD kinase  dGTP, EC 2.7.1.23
   DGTP + NAD+ => DGDP + H+ + NADP+  (cytosol)
   Genes: WP_018921487.1

8. NAD kinase  dCTP, EC 2.7.1.23
   DCTP + NAD+ => DCDP + H+ + NADP+  (cytosol)
   Genes: WP_018921487.1

9. NAD kinase  dTTP, EC 2.7.1.23
   DTTP + NAD+ => DTDP + H+ + NADP+  (cytosol)
   Genes: WP_018921487.1

10. Phosphoribosylformylglycinamidine synthase, EC 6.3.5.3
   ATP + N2-Formyl-N1-(5-phospho-D-ribosyl)glycinamide + L-Glutamine + H2O => ADP + 2-(Formamido)-N1-(5-phospho-D-ribosyl)acetamidine + L-Glutamate + 2 H+ + Phosphate  (cytosol)
   Genes: WP_018923599.1 and WP_018923600.1 and WP_018923601.1

11. Phosphoribosylaminoimidazole synthetase, EC 6.3.3.1
   ATP + 2-(Formamido)-N1-(5-phospho-D-ribosyl)acetamidine => ADP + 5-amino-1-(5-phospho-D-ribosyl)imidazole + H+ + Phosphate  (cytosol)
   Genes: WP_018923597.1

12. Uricase, EC 1.7.3.3
   2 H2O + O2 + Urate => Allantoin + CO2 + Hydrogen peroxide  (cytosol)
   Genes: WP_018922802.1 or WP_026286156.1

Genes: WP_018922893.1, WP_018921487.1, WP_018923597.1, WP_018923599.1, WP_018923600.1, WP_018923601.1, WP_018922802.1, WP_026286156.1

Subsystem: Nucleotides and nucleic acids